Amino acids and related molecules in Alteromonas stellipolaris LMG 21861
Subsystem of EMBL GEMs Alteromonas stellipolaris LMG 21861, a genome-scale metabolic model of Alteromonas stellipolaris LMG 21861. It holds 8 reactions and 4 genes.
The model file names no subsystems; reactions are grouped by the subsystem or pathway that their identifiers have in BiGG, VMH, KEGG or MetaCyc, so a group may be only a fragment of its pathway.

reaction | equation | compartment | EC | gene rule | PMID
Acetylornithine deacetylase | N2-Acetyl-L-ornithine + H2O => Acetate + L Ornithine | cytosol | 3.5.1.14, 3.5.1.16 | - | -
Ornithine carbamoyltransferase | Carbamoyl phosphate + L Ornithine <=> L-Citrulline + H+ + Phosphate | cytosol | 2.1.3.3 | AVL56_RS02100 | -
Dihydroxy acid dehydratase  2 3 dihydroxy 3 methylpentanoate | (R)-2,3-Dihydroxy-3-methylpentanoate => H2O + R 2 Oxo 3 methylpentanoate | cytosol | - | - | -
Isoleucine dehydrogenase | H2O + L-Isoleucine + NAD+ <=> H+ + NADH + Ammonium + R 2 Oxo 3 methylpentanoate | cytosol | 1.4.1.20, 1.4.1.9 | WP_057796294.1 | -
Histidinol phosphate transaminase | L-Glutamate + 3-(Imidazol-4-yl)-2-oxopropyl phosphate => 2-Oxoglutarate + H+ + L-Histidinol phosphate | cytosol | 2.6.1.9 | WP_057791281.1 | -
5 deoxyribos 5 ylhomocysteinase | H2O + S-Ribosyl-L-homocysteine => L-Homocysteine + D-Ribose | cytosol | 4.4.1.21 | - | -
L methionine S oxide reductase  trdrd | Reduced thioredoxin + L Methionine S oxide => H2O + L-Methionine + Oxidized thioredoxin | cytosol | 1.8.4.13, 1.8.4.14 | msrA | -
L methionine S oxide reductase  H2O2 | Hydrogen peroxide + L-Methionine => H2O + L Methionine S oxide | cytosol | - | msrA | -